Organism: Lachnospira multipara. Proteins placed by automatic annotation (unreviewed entries).

Sub-pathway: glycine from L-serine
Step 1 of 1: glycine hydroxymethyltransferase (EC 2.1.2.1). Genes: glyA (SAMN05216537_11135, A0A1H5VI16)
  (6R)-5,10-methylene-5,6,7,8-tetrahydrofolate + glycine + H2O = (6S)-5,6,7,8-tetrahydrofolate + L-serine [RHEA:15481]

Pathway: glycine biosynthesis (amino-acid biosynthesis) in Lachnospira multipara.
